Pathway: Phagosome - Osmia bicornis bicornis (red mason bee)
KEGG pathway obb04145
Organism: Osmia bicornis bicornis (red mason bee) (Eukaryotes > Animals > Insects > Hymenoptera)
The steps and any description are KEGG's general ones. This genome's genes are matched to them by orthology.
Class: Cellular Processes > Transport and catabolism

[Interactions and regulation (reference wiring, genes placed by orthology)]
* Rab5 binds Pi3K59F/114876502 [PIK3C3].

[Genes]
* Syx7 (114882670): syntaxin-12 [K08488]
* Arp1 (114871202): actin-5C [K05692]
* 114874110: actin, clone 205-like [K05692]
* 114874111: actin, clone 205-like [K05692]
* 114874112: actin, muscle [K05692]
* 114880789: actin, clone 403-like [K05692]
* shi (114871741): dynamin isoform X1 [K01528; EC 3.6.5.5]
* Syx18 (114879180): syntaxin-18 [K08492]
* Sec22 (114880322): vesicle-trafficking protein SEC22b-B isoform X1 [K08517]
* Pi3K92E (114875937): phosphatidylinositol 4,5-bisphosphate 3-kinase catalytic subunit delta isoform [K00922; EC 2.7.1.153]
* Pi3K21B (114871807): uncharacterized protein LOC114871807 isoform X1 [K02649]
* Gapvd1 (114879451): GTPase-activating protein and VPS9 domain-containing protein 1 [K27566]
* Rabex-5 (114873879): rab5 GDP/GTP exchange factor isoform X1 [K20131]
* Rab5 (114876164): ras-related protein Rab-5C [K07888, K07889]
* Pi3K59F (114876488): phosphatidylinositol 3-kinase catalytic subunit type 3-like [K00914; EC 2.7.1.137]
* 114876502: phosphatidylinositol 3-kinase catalytic subunit type 3-like [K00914; EC 2.7.1.137]
* Hrs (114877237): hepatocyte growth factor-regulated tyrosine kinase substrate isoform X1 [K12182]
* 114875345: V-type proton ATPase catalytic subunit [K02145; EC 7.1.2.2]
* Vha55 (114877460): V-type proton ATPase subunit [K02147]
* Vha44 (114880811): V-type proton ATPase subunit [K02148]
